Organism: Candidatus Nanopelagicus hibericus. Proteins placed by automatic annotation (unreviewed entries).

Sub-pathway: (S)-dihydroorotate from bicarbonate
Step 1 of 3: carbamoyl-phosphate synthase (glutamine-hydrolyzing) (EC 6.3.5.5); glutaminase (EC 3.5.1.2). Genes: carA (B1s21160_03010, A0A249KB53)
  hydrogencarbonate + L-glutamine + 2 ATP + H2O = carbamoyl phosphate + L-glutamate + 2 ADP + phosphate + 2 H(+) [RHEA:18633]
  L-glutamine + H2O = L-glutamate + NH4(+) [RHEA:15889]
Step 1 of 3: carbamoyl-phosphate synthase (glutamine-hydrolyzing) (EC 6.3.5.5); carbamoyl-phosphate synthase (ammonia) (EC 6.3.4.16). Genes: carB (B1s21160_03015, A0A249K942)
  hydrogencarbonate + L-glutamine + 2 ATP + H2O = carbamoyl phosphate + L-glutamate + 2 ADP + phosphate + 2 H(+) [RHEA:18633]
  hydrogencarbonate + NH4(+) + 2 ATP = carbamoyl phosphate + 2 ADP + phosphate + 2 H(+) [RHEA:18029]
Step 2 of 3: aspartate carbamoyltransferase (EC 2.1.3.2). Genes: pyrB (B1s21160_03000, A0A249K995)
  carbamoyl phosphate + L-aspartate = N-carbamoyl-L-aspartate + phosphate + H(+) [RHEA:20013]
Step 3 of 3: dihydroorotase (EC 3.5.2.3). Genes: pyrC (B1s21160_03005, A0A249K989)
  (S)-dihydroorotate + H2O = N-carbamoyl-L-aspartate + H(+) [RHEA:24296]

Sub-pathway: UMP from orotate
Step 1 of 2: orotate phosphoribosyltransferase (EC 2.4.2.10). Genes: pyrE (B1s21160_00075, A0A249K7L9)
  orotidine 5'-phosphate + diphosphate = orotate + 5-phospho-alpha-D-ribose 1-diphosphate [RHEA:10380]
Step 2 of 2: orotidine-5'-phosphate decarboxylase (EC 4.1.1.23). Genes: B1s21160_03030 (A0A249K940)
  orotidine 5'-phosphate + H(+) = UMP + CO2 [RHEA:11596]

Not placed at a step:
Member. Genes: pyrD (B1s21160_03025, A0A249KAX1)
  (S)-dihydroorotate + A = orotate + AH2 [RHEA:18073]

Pathway: UMP biosynthesis via de novo pathway (pyrimidine metabolism) in Candidatus Nanopelagicus hibericus.
